Glycerol degradation via glycerol kinase pathway in Methylomagnum ishizawai

Class: Polyol metabolism. Proteins placed by automatic annotation (unreviewed entries).

Sub-pathway: sn-glycerol 3-phosphate from glycerol
Step 1 of 1: glycerol kinase (EC 2.7.1.30). Genes: glpK (SAMN02949497_2606, A0A1Y6D3Y4)
  glycerol + ATP = sn-glycerol 3-phosphate + ADP + H(+) [RHEA:21644]
